MapMan bin: Cytoskeleton organisation > actin and tubulin folding > CCT chaperonin folding complex > subunit alpha (CCT1)
Species: Secale cereale
Database: MapMan bin assignment (PLAZA 5.0)
Identifier: 20.3.1.1
Parent bin: Cytoskeleton organisation > actin and tubulin folding > CCT chaperonin folding complex

Genes assigned to this bin (2):
- GWHGASIY022942
- GWHGASIY020554
